Organism: Trifolium pratense
Source: MapMan bin assignment (PLAZA 5.0)

Genes assigned to this bin (2):
- TPR.G38691
- TPR.G1943

MapMan bin: Chromatin organisation > post-translational histone modification > histone lysine methylation > JmjC group histone demethylase activities > histone demethylase (PKDM9)
Identifier: 12.3.3.8.6
Parent bin: Chromatin organisation > post-translational histone modification > histone lysine methylation > JmjC group histone demethylase activities
